Lipoate biosynthesis in Pistricoccus aurantiacus CBA4606

Genome GCF_007954585.1 (Gammaproteobacteria); 3 of 3 orthologous groups present.

- LipA, Lipoate synthase (COG0320; EC 2.8.1.8): FGL86_RS15270 (WP_147185518.1, 345 aa)
  [[Fe-S] cluster scaffold protein carrying a second [4Fe-4S](2+) cluster] + N(6)-octanoyl-L-lysyl-[protein] + 2 oxidized [2Fe-2S]-[ferredoxin] + 2 S-adenosyl-L-methionine + 4 H(+) = [[Fe-S] cluster scaffold protein] + N(6)-[(R)-dihydrolipoyl]-L-lysyl-[protein] + 4 Fe(3+) + 2 hydrogen sulfide + 2 5'-deoxyadenosine + 2 L-methionine + 2 reduced [2Fe-2S]-[ferredoxin]
- LipB, Lipoate-protein ligase B (COG0321; EC 2.3.1.181): FGL86_RS15275 (WP_147186235.1, 232 aa)
  octanoyl-[ACP] + L-lysyl-[protein] = N(6)-octanoyl-L-lysyl-[protein] + holo-[ACP] + H(+)
- LplA, Lipoate-protein ligase A (COG0095; EC 6.3.1.20): FGL86_RS01590 (WP_147182961.1, 335 aa)
  L-lysyl-[lipoyl-carrier protein] + (R)-lipoate + ATP = N(6)-[(R)-lipoyl]-L-lysyl-[lipoyl-carrier protein] + AMP + diphosphate + H(+)
